Pathway: Purine metabolism - Phyllopteryx taeniolatus (common seadragon)
KEGG pathway ptao00230
Organism: Phyllopteryx taeniolatus (common seadragon) (Eukaryotes > Animals > Fishes > other Teleostei)
Derived from the reference map by orthology, which does not show that the pathway is active here.
Class: Metabolism > Nucleotide metabolism

De novo purine biosynthesis, PRPP + glutamine => IMP (module M00048, complete in this genome):
1) 5-Phospho-alpha-D-ribose 1-diphosphate + L-Glutamine => 5-Phosphoribosylamine. 5-Phosphoribosylamine + Diphosphate + L-Glutamate <=> L-Glutamine + 5-Phospho-alpha-D-ribose 1-diphosphate + H2O (R01072, EC 2.4.2.14). Catalysed by amidophosphoribosyltransferase: ppat (133480898).
2) 5-Phosphoribosylamine => 5'-Phosphoribosylglycinamide. ATP + 5-Phosphoribosylamine + Glycine <=> ADP + Orthophosphate + 5'-Phosphoribosylglycinamide (R04144, EC 6.3.4.13). Catalysed by phosphoribosylamine--glycine ligase / phosphoribosylglycinamide formyltransferase / phosphoribosylformylglycinamidine cyclo-ligase: gart (133477564).
3) 5'-Phosphoribosylglycinamide => 5'-Phosphoribosyl-N-formylglycinamide. 10-Formyltetrahydrofolate + 5'-Phosphoribosylglycinamide <=> Tetrahydrofolate + 5'-Phosphoribosyl-N-formylglycinamide (R04325, EC 2.1.2.2). Catalysed by phosphoribosylamine--glycine ligase / phosphoribosylglycinamide formyltransferase / phosphoribosylformylglycinamidine cyclo-ligase: gart.
4) 5'-Phosphoribosyl-N-formylglycinamide => 2-(Formamido)-N1-(5'-phosphoribosyl)acetamidine. ATP + 5'-Phosphoribosyl-N-formylglycinamide + L-Glutamine + H2O <=> ADP + Orthophosphate + 2-(Formamido)-N1-(5'-phosphoribosyl)acetamidine + L-Glutamate (R04463, EC 6.3.5.3). Catalysed by phosphoribosylformylglycinamidine synthase: pfas (133480394).
5) 2-(Formamido)-N1-(5'-phosphoribosyl)acetamidine => Aminoimidazole ribotide. ATP + 2-(Formamido)-N1-(5'-phosphoribosyl)acetamidine <=> ADP + Orthophosphate + Aminoimidazole ribotide (R04208, EC 6.3.3.1). Catalysed by phosphoribosylamine--glycine ligase / phosphoribosylglycinamide formyltransferase / phosphoribosylformylglycinamidine cyclo-ligase: gart.
6) Aminoimidazole ribotide => 5-Carboxyamino-1-(5-phospho-D-ribosyl)imidazole. Reaction R07404. No gene is listed for this step.
7) 5-Carboxyamino-1-(5-phospho-D-ribosyl)imidazole <=> 1-(5-Phospho-D-ribosyl)-5-amino-4-imidazolecarboxylate. Reaction R07405. No gene is listed for this step.
- Alternative to steps 6-7: Aminoimidazole ribotide <=> 1-(5-Phospho-D-ribosyl)-5-amino-4-imidazolecarboxylate. 1-(5-Phospho-D-ribosyl)-5-amino-4-imidazolecarboxylate <=> Aminoimidazole ribotide + CO2 (R04209, EC 4.1.1.21). Catalysed by phosphoribosylaminoimidazole carboxylase / phosphoribosylaminoimidazole-succinocarboxamide synthase: paics (133480896).
8) 1-(5-Phospho-D-ribosyl)-5-amino-4-imidazolecarboxylate <=> 1-(5'-Phosphoribosyl)-5-amino-4-(N-succinocarboxamide)-imidazole. ATP + 1-(5-Phospho-D-ribosyl)-5-amino-4-imidazolecarboxylate + L-Aspartate <=> ADP + Orthophosphate + 1-(5'-Phosphoribosyl)-5-amino-4-(N-succinocarboxamide)-imidazole (R04591, EC 6.3.2.6). Catalysed by phosphoribosylaminoimidazole carboxylase / phosphoribosylaminoimidazole-succinocarboxamide synthase: paics.
9) 1-(5'-Phosphoribosyl)-5-amino-4-(N-succinocarboxamide)-imidazole <=> 1-(5'-Phosphoribosyl)-5-amino-4-imidazolecarboxamide. 1-(5'-Phosphoribosyl)-5-amino-4-(N-succinocarboxamide)-imidazole <=> Fumarate + 1-(5'-Phosphoribosyl)-5-amino-4-imidazolecarboxamide (R04559, EC 4.3.2.2). Catalysed by adenylosuccinate lyase: adsl (133465797).
10) 1-(5'-Phosphoribosyl)-5-amino-4-imidazolecarboxamide => 1-(5'-Phosphoribosyl)-5-formamido-4-imidazolecarboxamide. 10-Formyltetrahydrofolate + 1-(5'-Phosphoribosyl)-5-amino-4-imidazolecarboxamide <=> Tetrahydrofolate + 1-(5'-Phosphoribosyl)-5-formamido-4-imidazolecarboxamide (R04560, EC 2.1.2.3). Catalysed by phosphoribosylaminoimidazolecarboxamide formyltransferase / IMP cyclohydrolase: atic (133467885).
11) 1-(5'-Phosphoribosyl)-5-formamido-4-imidazolecarboxamide <=> IMP. IMP + H2O <=> 1-(5'-Phosphoribosyl)-5-formamido-4-imidazolecarboxamide (R01127, EC 3.5.4.10). Catalysed by phosphoribosylaminoimidazolecarboxamide formyltransferase / IMP cyclohydrolase: atic.

Adenine ribonucleotide degradation, AMP => Urate (module M00958, complete in this genome):
1) AMP => IMP. AMP + H2O <=> IMP + Ammonia (R00181, EC 3.5.4.6). Catalysed by AMP deaminase: 133482998, ampd3b (133478241), ampd1 (133475062), ampd2b (133475728).
2) IMP => Inosine. IMP + H2O <=> Inosine + Orthophosphate (R01126, EC 3.1.3.5). Catalysed by 5'-nucleotidase: nt5c2b (133476423), nt5c2l1 (133490327), nt5c1aa (133471412), 133487516, 133487523, 133468721, 133469312; 5'-nucleotidase: nt5e (133488316).
3) From the substrate of step 1: AMP => Adenosine. AMP + H2O <=> Adenosine + Orthophosphate (R00183, EC 3.1.3.5). Catalysed by 5'-nucleotidase: nt5c2b, nt5c2l1, nt5c1aa, 133487516, 133487523, 133468721, 133469312; 5'-nucleotidase: nt5e.
4) Adenosine => Inosine. Adenosine + H2O <=> Inosine + Ammonia (R01560, EC 3.5.4.4). Catalysed by adenosine deaminase: ada (133476436); purine-nucleoside/S-methyl-5'-thioadenosine phosphorylase / adenosine deaminase: lacc1 (133486954); adenosine deaminase CECR1: 133478699.
5) Inosine <=> Hypoxanthine. Inosine + Orthophosphate <=> Hypoxanthine + alpha-D-Ribose 1-phosphate (R01863, EC 2.4.2.1). Catalysed by purine-nucleoside phosphorylase: 133488558, pnp4a (133484045), pnp6 (133478190), pnp5a (133472739); purine-nucleoside/S-methyl-5'-thioadenosine phosphorylase / adenosine deaminase: lacc1.
6) Hypoxanthine => Xanthine. Hypoxanthine + NAD+ + H2O <=> Xanthine + NADH + H+ (R01768, EC 1.17.1.4). Catalysed by xanthine dehydrogenase/oxidase: xdh (133484553). Alternatively: Hypoxanthine + Oxygen + H2O <=> Xanthine + Hydrogen peroxide (R01769, EC 1.17.3.2). Catalysed by xanthine dehydrogenase/oxidase: xdh.
7) Xanthine => Urate. Xanthine + NAD+ + H2O <=> Urate + NADH + H+ (R02103, EC 1.17.1.4). Catalysed by xanthine dehydrogenase/oxidase: xdh. Alternatively: Xanthine + H2O + Oxygen <=> Urate + Hydrogen peroxide (R02107, EC 1.17.3.2). Catalysed by xanthine dehydrogenase/oxidase: xdh.

Adenine ribonucleotide biosynthesis, IMP => ADP,ATP (module M00049, complete in this genome):
1) IMP => N6-(1,2-Dicarboxyethyl)-AMP. GTP + IMP + L-Aspartate <=> GDP + Orthophosphate + N6-(1,2-Dicarboxyethyl)-AMP (R01135, EC 6.3.4.4). Catalysed by adenylosuccinate synthase: adss2 (133486101), adss2l (133467425), adss1 (133487763).
2) N6-(1,2-Dicarboxyethyl)-AMP => AMP. N6-(1,2-Dicarboxyethyl)-AMP <=> Fumarate + AMP (R01083, EC 4.3.2.2). Catalysed by adenylosuccinate lyase: adsl.
3) AMP <=> ADP. ATP + AMP <=> 2 ADP (R00127, EC 2.7.4.3). Catalysed by adenylate kinase: ak5 (133488817), ak1 (133490047), ak2 (133471068), 133468386, ak4 (133481416), ak8 (133475696), ak7b (133488102); adenylate kinase: ak6 (133475433); adenylate/nucleoside-diphosphate kinase: ak9 (133468288). Alternatively: Nucleoside triphosphate + AMP <=> NDP + ADP (R00333, EC 2.7.4.10). Catalysed by nucleoside-triphosphate--adenylate kinase: ak3 (133490241).
4) ADP <=> ATP. ATP + NDP <=> ADP + Nucleoside triphosphate (R00331, EC 2.7.4.6). Catalysed by nucleoside-diphosphate kinase: nme3 (133466038), 133466455, nme4 (133466641), nme6 (133467884), nme7 (133481155), 133469340; adenylate/nucleoside-diphosphate kinase: ak9.

Guanine ribonucleotide biosynthesis, IMP => GDP,GTP (module M00050, complete in this genome):
1) IMP => Xanthosine 5'-phosphate. IMP + NAD+ + H2O <=> Xanthosine 5'-phosphate + NADH + H+ (R01130, EC 1.1.1.205). Catalysed by IMP dehydrogenase: impdh1a (133478280), impdh1b (133471871), impdh2 (133481283).
2) Xanthosine 5'-phosphate => GMP. ATP + Xanthosine 5'-phosphate + Ammonia <=> AMP + Diphosphate + GMP (R01230, EC 6.3.5.2). Catalysed by GMP synthase (glutamine-hydrolysing): gmps (133482093). Alternatively: ATP + Xanthosine 5'-phosphate + L-Glutamine + H2O <=> AMP + Diphosphate + GMP + L-Glutamate (R01231, EC 6.3.5.2). Catalysed by GMP synthase (glutamine-hydrolysing): gmps.
3) GMP <=> GDP. ATP + GMP <=> ADP + GDP (R00332, EC 2.7.4.8). Catalysed by guanylate kinase: guk1b (133480696), guk1a (133488488).
4) GDP <=> GTP. ATP + GDP <=> ADP + GTP (R00330, EC 2.7.4.6). Catalysed by nucleoside-diphosphate kinase: nme3, 133466455, nme4, nme6, nme7, 133469340; adenylate/nucleoside-diphosphate kinase: ak9.

Guanine ribonucleotide degradation, GMP => Urate (module M00959, complete in this genome):
1) GMP => Guanosine. GMP + H2O <=> Guanosine + Orthophosphate (R01227, EC 3.1.3.5). Catalysed by 5'-nucleotidase: nt5c2b, nt5c2l1, nt5c1aa, 133487516, 133487523, 133468721, 133469312; 5'-nucleotidase: nt5e.
2) Guanosine <=> Guanine. Guanosine + Orthophosphate <=> Guanine + alpha-D-Ribose 1-phosphate (R02147, EC 2.4.2.1). Catalysed by purine-nucleoside phosphorylase: 133488558, pnp4a, pnp6, pnp5a; purine-nucleoside/S-methyl-5'-thioadenosine phosphorylase / adenosine deaminase: lacc1.
3) Guanine => Xanthine. Guanine + H2O <=> Xanthine + Ammonia (R01676, EC 3.5.4.3). Catalysed by guanine deaminase: gda (133475024), 133475025.
4) Xanthine => Urate. Reaction R02103 (xdh), as in step 7 of module M00958. Alternatively: Reaction R02107 (xdh), as in step 7 of module M00958.

Deoxyribonucleotide biosynthesis, ADP/GDP/CDP/UDP => dATP/dGTP/dCTP/dUTP (module M00053, complete in this genome):
1) ADP => dADP. dADP + Thioredoxin disulfide + H2O <=> Thioredoxin + ADP (R02017, EC 1.17.4.1). Catalysed by ribonucleoside-diphosphate reductase subunit M1: rrm1 (133482760); ribonucleoside-diphosphate reductase subunit M2: rrm2b (133470942), 133468144, 133468145.
2) dADP <=> dATP. ATP + dADP <=> ADP + dATP (R01137, EC 2.7.4.6). Catalysed by nucleoside-diphosphate kinase: nme3, 133466455, nme4, nme6, nme7, 133469340; adenylate/nucleoside-diphosphate kinase: ak9.
3) New starting compound: GDP => dGDP. dGDP + Thioredoxin disulfide + H2O <=> GDP + Thioredoxin (R02019, EC 1.17.4.1). Catalysed by ribonucleoside-diphosphate reductase subunit M1: rrm1; ribonucleoside-diphosphate reductase subunit M2: rrm2b, 133468144, 133468145.
4) dGDP <=> dGTP. ATP + dGDP <=> ADP + dGTP (R01857, EC 2.7.4.6). Catalysed by nucleoside-diphosphate kinase: nme3, 133466455, nme4, nme6, nme7, 133469340; adenylate/nucleoside-diphosphate kinase: ak9.
5) New starting compound: CDP => dCDP. dCDP + Thioredoxin disulfide + H2O <=> Thioredoxin + CDP (R02024, EC 1.17.4.1). Catalysed by ribonucleoside-diphosphate reductase subunit M1: rrm1; ribonucleoside-diphosphate reductase subunit M2: rrm2b, 133468144, 133468145.
6) dCDP => dCTP. ATP + dCDP <=> ADP + dCTP (R02326, EC 2.7.4.6). Catalysed by nucleoside-diphosphate kinase: nme3, 133466455, nme4, nme6, nme7, 133469340; adenylate/nucleoside-diphosphate kinase: ak9.
7) New starting compound: UDP => dUDP. dUDP + Thioredoxin disulfide + H2O <=> Thioredoxin + UDP (R02018, EC 1.17.4.1). Catalysed by ribonucleoside-diphosphate reductase subunit M1: rrm1; ribonucleoside-diphosphate reductase subunit M2: rrm2b, 133468144, 133468145.
8) dUDP => dUTP. ATP + dUDP <=> ADP + dUTP (R02331, EC 2.7.4.6). Catalysed by nucleoside-diphosphate kinase: nme3, 133466455, nme4, nme6, nme7, 133469340; adenylate/nucleoside-diphosphate kinase: ak9.

Purine degradation, xanthine => urea (module M00546, partly present):
1) Xanthine => Urate. Reaction R02103 (xdh), as in step 7 of module M00958. Alternatively: Reaction R02107 (xdh), as in step 7 of module M00958.
2) Urate => 5-Hydroxyisourate. Urate + Oxygen + H2O <=> 5-Hydroxyisourate + Hydrogen peroxide (R02106, EC 1.7.3.3). Catalysed by urate oxidase: uox (133481441).
3) 5-Hydroxyisourate => 5-Hydroxy-2-oxo-4-ureido-2,5-dihydro-1H-imidazole-5-carboxylate. 5-Hydroxyisourate + H2O <=> 5-Hydroxy-2-oxo-4-ureido-2,5-dihydro-1H-imidazole-5-carboxylate (R06601, EC 3.5.2.17). Catalysed by 5-hydroxyisourate hydrolase: uraha (133474408).
4) 5-Hydroxy-2-oxo-4-ureido-2,5-dihydro-1H-imidazole-5-carboxylate => (S)-Allantoin. Reaction R06604. No gene is listed for this step.
5) (S)-Allantoin <=> Allantoate. (S)-Allantoin + H2O <=> Allantoate (R02425, EC 3.5.2.5). Catalysed by allantoinase: zgc:103559 (133481150).
6) Allantoate <=> Urea. Reaction R02422. No gene is listed for this step.

Further reactions:
- D-Ribose 5-phosphate => 5-Phospho-alpha-D-ribose 1-diphosphate. ATP + D-Ribose 5-phosphate <=> AMP + 5-Phospho-alpha-D-ribose 1-diphosphate (R01049, EC 2.7.6.1). Catalysed by ribose-phosphate pyrophosphokinase: 133484443, 133478309.
- 1-(5'-Phosphoribosyl)-5-amino-4-imidazolecarboxamide <=> 5-Amino-4-imidazolecarboxyamide. 1-(5'-Phosphoribosyl)-5-amino-4-imidazolecarboxamide + Diphosphate <=> 5-Amino-4-imidazolecarboxyamide + 5-Phospho-alpha-D-ribose 1-diphosphate (R04378, EC 2.4.2.7). Catalysed by adenine phosphoribosyltransferase: aprt (133485841).
- Hypoxanthine => IMP. IMP + Diphosphate <=> Hypoxanthine + 5-Phospho-alpha-D-ribose 1-diphosphate (R01132, EC 2.4.2.8). Catalysed by hypoxanthine phosphoribosyltransferase: hprt1l (133477624), hprt1 (133485130).
- Adenine <=> Deoxyadenosine. Deoxyadenosine + Orthophosphate <=> Adenine + 2-Deoxy-D-ribose 1-phosphate (R02557, EC 2.4.2.1). Catalysed by purine-nucleoside phosphorylase: 133488558, pnp4a, pnp6, pnp5a.
- Deoxyadenosine => dAMP. ATP + Deoxyadenosine <=> ADP + dAMP (R02089, EC 2.7.1.76). Catalysed by deoxycitidine/deoxyadenosine/deoxyguanosine kinase: dck (133465280).
- dAMP <=> dADP. ATP + dAMP <=> ADP + dADP (R01547, EC 2.7.4.3). Catalysed by adenylate kinase: ak5, ak1, ak2, 133468386, ak4, ak8, ak7b; adenylate kinase: ak6; adenylate/nucleoside-diphosphate kinase: ak9.
- dAMP <=> Deoxyadenosine. dAMP + H2O <=> Deoxyadenosine + Orthophosphate (R02088, EC 3.1.3.5, 3.1.3.89). Catalysed by 5'-nucleotidase: nt5c2b, nt5c2l1, nt5c1aa, 133487516, 133487523, 133468721, 133469312; 5'-deoxynucleotidase: hddc2 (133468112); 5'-nucleotidase: nt5e.
- Deoxyadenosine => Deoxyinosine. Deoxyadenosine + H2O <=> Deoxyinosine + Ammonia (R02556, EC 3.5.4.4). Catalysed by adenosine deaminase: ada; adenosine deaminase CECR1: 133478699.
- Deoxyinosine <=> Hypoxanthine. Deoxyinosine + Orthophosphate <=> Hypoxanthine + 2-Deoxy-D-ribose 1-phosphate (R02748, EC 2.4.2.1). Catalysed by purine-nucleoside phosphorylase: 133488558, pnp4a, pnp6, pnp5a.
- Adenine => 8-Hydroxyadenine. Adenine + NAD+ + H2O <=> 8-Hydroxyadenine + NADH + H+ (R12987, EC 1.17.1.4). Catalysed by xanthine dehydrogenase/oxidase: xdh.
- 8-Hydroxyadenine => 2,8-Dihydroxyadenine. 8-Hydroxyadenine + NAD+ + H2O <=> 2,8-Dihydroxyadenine + NADH + H+ (R12988, EC 1.17.1.4). Catalysed by xanthine dehydrogenase/oxidase: xdh.
- 8-Hydroxyadenine => 2,8-Dihydroxyadenine. 8-Hydroxyadenine + H2O + Oxygen <=> 2,8-Dihydroxyadenine + Hydrogen peroxide (R12990, EC 1.17.3.2). Catalysed by xanthine dehydrogenase/oxidase: xdh.
- Adenine => 8-Hydroxyadenine. Adenine + H2O + Oxygen <=> 8-Hydroxyadenine + Hydrogen peroxide (R12989, EC 1.17.3.2). Catalysed by xanthine dehydrogenase/oxidase: xdh.
- AMP <=> Adenine. AMP + Diphosphate <=> Adenine + 5-Phospho-alpha-D-ribose 1-diphosphate (R00190, EC 2.4.2.7). Catalysed by adenine phosphoribosyltransferase: aprt.
- Adenosine <=> AMP. ATP + Adenosine <=> ADP + AMP (R00185, EC 2.7.1.20). Catalysed by adenosine kinase: 133486195, 133469209.
- Adenosine <=> Adenine. Adenosine + Orthophosphate <=> Adenine + alpha-D-Ribose 1-phosphate (R01561, EC 2.4.2.1). Catalysed by purine-nucleoside phosphorylase: 133488558, pnp4a, pnp6, pnp5a; purine-nucleoside/S-methyl-5'-thioadenosine phosphorylase / adenosine deaminase: lacc1.
- Xanthine => Xanthosine 5'-phosphate. Xanthosine 5'-phosphate + Diphosphate <=> Xanthine + 5-Phospho-alpha-D-ribose 1-diphosphate (R02142, EC 2.4.2.8). Catalysed by hypoxanthine phosphoribosyltransferase: hprt1l, hprt1.
- Xanthosine 5'-phosphate => Xanthosine. Xanthosine 5'-phosphate + H2O <=> Xanthosine + Orthophosphate (R02719, EC 3.1.3.5). Catalysed by 5'-nucleotidase: nt5c2b, nt5c2l1, nt5c1aa, 133487516, 133487523, 133468721, 133469312; 5'-nucleotidase: nt5e.
- Xanthosine <=> Xanthine. Xanthosine + Orthophosphate <=> Xanthine + alpha-D-Ribose 1-phosphate (R02297, EC 2.4.2.1). Catalysed by purine-nucleoside phosphorylase: 133488558, pnp4a, pnp6, pnp5a.
- ADP => AMP. ADP + H2O <=> AMP + Orthophosphate (R00122, EC 3.6.1.5). Catalysed by apyrase: entpd1 (133469666), entpd3 (133479789).
- P1,P4-Bis(5'-adenosyl)tetraphosphate => ATP. P1,P4-Bis(5'-adenosyl)tetraphosphate + H2O <=> ATP + AMP (R00184, EC 3.6.1.17). Catalysed by bis(5'-nucleosidyl)-tetraphosphatase: nudt2 (133483380).
- ATP => ADP. ATP + H2O <=> ADP + Orthophosphate (R00086, EC 3.6.1.15, 3.6.1.5, 3.6.1.-). Catalysed by adenosinetriphosphatase: 133465137; apyrase: entpd1, entpd3; nucleoside-triphosphatase: ntpcr (133485511).
- ATP => AMP. ATP + H2O <=> AMP + Diphosphate (R00087, EC 3.6.1.9). Catalysed by ectonucleotide pyrophosphatase/phosphodiesterase family member 1/3: 133471474, enpp1 (133468061).
- ATP => 3',5'-Cyclic AMP. ATP <=> 3',5'-Cyclic AMP + Diphosphate (R00089, EC 4.6.1.1). Catalysed by adenylate cyclase 1: 133489512, adcy1a (133480709); adenylate cyclase 2: 133470756, adcy2a (133479239); adenylate cyclase 3: adcy3a (133479383), 133468081; adenylate cyclase 5: adcy5 (133486486); adenylate cyclase 6: 133477406, adcy6a (133487993); adenylate cyclase 7: adcy7 (133474155); adenylate cyclase 8: si:dkey-206f10.1 (133468434), adcy8 (133488497); adenylate cyclase 9: 133466128, adcy9a (133476287).
- 3',5'-Cyclic AMP => AMP. 3',5'-Cyclic AMP + H2O <=> AMP (R00191, EC 3.1.4.17, 3.1.4.53). Catalysed by cAMP-specific phosphodiesterase 4: pde4ca (133488611), 133477256, pde4a (133465875), pde4ba (133480506), pde4d (133475263), 133481380, 133488482; cGMP-inhibited 3',5'-cyclic phosphodiesterase B: pde3b (133466882); dual 3',5'-cyclic-AMP and -GMP phosphodiesterase 11: pde11al (133480060), pde11a (133486963); calcium/calmodulin-dependent 3',5'-cyclic nucleotide phosphodiesterase: pde1cb (133489107), 133483545, pde1a (133487053); cGMP-dependent 3',5'-cyclic phosphodiesterase: pde2a (133482177); high affinity cAMP-specific 3',5'-cyclic phosphodiesterase 7: pde7a (133470051), 133468623; high affinity cAMP-specific and IBMX-insensitive 3',5'-cyclic phosphodiesterase 8: pde8b (133465233), pde8a (133467363); cAMP and cAMP-inhibited cGMP 3',5'-cyclic phosphodiesterase 10: pde10a (133485431); cGMP-inhibited 3',5'-cyclic phosphodiesterase A: 133478623, 133482499.
- GMP => IMP. IMP + Ammonia + NADP+ <=> GMP + NADPH + H+ (R01134, EC 1.7.1.7). Catalysed by GMP reductase: gmpr (133470824), gmpr2 (133472610).
- Guanine => GMP. GMP + Diphosphate <=> Guanine + 5-Phospho-alpha-D-ribose 1-diphosphate (R01229, EC 2.4.2.8). Catalysed by hypoxanthine phosphoribosyltransferase: hprt1l, hprt1.
- GDP => GMP. GDP + H2O <=> GMP + Orthophosphate (R00328, EC 3.6.1.5, 3.6.1.6). Catalysed by apyrase: entpd1, entpd3; ectonucleoside triphosphate diphosphohydrolase 5/6: entpd5a (133487371), 133468745; soluble calcium-activated nucleotidase 1: cant1b (133476451), cant1a (133465472); ectonucleoside triphosphate diphosphohydrolase 4: entpd4 (133475027).
- dGTP => dGMP. dGTP + H2O <=> dGMP + Diphosphate (R01855, EC 3.6.1.-). Catalysed by XTP/dITP diphosphohydrolase: itpa (133480662).
- dGMP <=> Deoxyguanosine. dGMP + H2O <=> Deoxyguanosine + Orthophosphate (R01968, EC 3.1.3.5, 3.1.3.89). Catalysed by 5'-nucleotidase: nt5c2b, nt5c2l1, nt5c1aa, 133487516, 133487523, 133468721, 133469312; 5'-deoxynucleotidase: hddc2; 5'-nucleotidase: nt5e.
- Deoxyguanosine <=> dGMP. ATP + Deoxyguanosine <=> ADP + dGMP (R01967, EC 2.7.1.113). Catalysed by deoxycitidine/deoxyadenosine/deoxyguanosine kinase: dck; deoxyguanosine kinase: dguok (133475502).
- dGMP <=> dGDP. ATP + dGMP <=> ADP + dGDP (R02090, EC 2.7.4.8). Catalysed by guanylate kinase: guk1b, guk1a.
- N6-Succino-2-amino-2'-deoxyadenylate => dZMP. N6-Succino-2-amino-2'-deoxyadenylate <=> dZMP + Fumarate (R12851, EC 4.3.2.2). Catalysed by adenylosuccinate lyase: adsl.
- dZMP => dZDP. dZMP + ATP <=> dZDP + ADP (R12852, EC 2.7.4.8). Catalysed by guanylate kinase: guk1b, guk1a.
- dZDP => dZTP. dZDP + ATP <=> dZTP + ADP (R12853, EC 2.7.4.6). Catalysed by nucleoside-diphosphate kinase: nme3, 133466455, nme4, nme6, nme7, 133469340.
- Deoxyguanosine <=> Guanine. Deoxyguanosine + Orthophosphate <=> Guanine + 2-Deoxy-D-ribose 1-phosphate (R01969, EC 2.4.2.1). Catalysed by purine-nucleoside phosphorylase: 133488558, pnp4a, pnp6, pnp5a.
- GTP => GDP. GTP + H2O <=> GDP + Orthophosphate (R00335, EC 3.6.1.5). Catalysed by apyrase: entpd1, entpd3.
- GTP => GMP. GTP + H2O <=> GMP + Diphosphate (R00426, EC 3.6.1.9). Catalysed by ectonucleotide pyrophosphatase/phosphodiesterase family member 1/3: 133471474, enpp1.
- Guanosine 3'-diphosphate 5'-triphosphate <=> Guanosine 3',5'-bis(diphosphate). Guanosine 3'-diphosphate 5'-triphosphate + H2O <=> Guanosine 3',5'-bis(diphosphate) + Orthophosphate (R03409, EC 3.6.1.11). Catalysed by exopolyphosphatase: prune1 (133487723).
- Guanosine 3',5'-bis(diphosphate) <=> GDP. Guanosine 3',5'-bis(diphosphate) + H2O <=> GDP + Diphosphate (R00336, EC 3.1.7.2). Catalysed by guanosine-3',5'-bis(diphosphate) 3'-pyrophosphohydrolase: hddc3 (133473263).
- GTP => 3',5'-Cyclic GMP. GTP <=> 3',5'-Cyclic GMP + Diphosphate (R00434, EC 4.6.1.1, 4.6.1.2). Catalysed by guanylate cyclase, other: 133484642, 133480123; adenylate cyclase 1: 133489512, adcy1a; adenylate cyclase 2: 133470756, adcy2a; adenylate cyclase 3: adcy3a, 133468081; adenylate cyclase 5: adcy5; adenylate cyclase 6: 133477406, adcy6a; adenylate cyclase 7: adcy7; adenylate cyclase 8: si:dkey-206f10.1, adcy8; adenylate cyclase 9: 133466128, adcy9a; guanylate cyclase soluble subunit alpha: gucy1a1 (133477211), gucy1a2 (133482349); guanylate cyclase soluble subunit beta: gucy1b1 (133477212); heat-stable enterotoxin receptor: gucy2ca (133466110), gucy2cb (133469115); guanylate cyclase 2D/E: 133472338; guanylate cyclase 2F: gc2 (133472820), gucy2f (133482240); atrial natriuretic peptide receptor 1: npr1b (133488312); atrial natriuretic peptide receptor 2: npr2 (133489953), 133472755, 133480728; guanylate cyclase 2G: gucy2g (133469537).
- 3',5'-Cyclic GMP => GMP. 3',5'-Cyclic GMP + H2O <=> GMP (R01234, EC 3.1.4.17, 3.1.4.35). Catalysed by rod cGMP-specific 3',5'-cyclic phosphodiesterase subunit alpha: pde6a (133484306); cGMP-inhibited 3',5'-cyclic phosphodiesterase B: pde3b; dual 3',5'-cyclic-AMP and -GMP phosphodiesterase 11: pde11al, pde11a; calcium/calmodulin-dependent 3',5'-cyclic nucleotide phosphodiesterase: pde1cb, 133483545, pde1a; rod cGMP-specific 3',5'-cyclic phosphodiesterase subunit beta: pde6b (133490369); cone cGMP-specific 3',5'-cyclic phosphodiesterase subunit alpha': pde6c (133469333); retinal rod rhodopsin-sensitive cGMP 3',5'-cyclic phosphodiesterase subunit delta: pde6d (133481090); retinal rod rhodopsin-sensitive cGMP 3',5'-cyclic phosphodiesterase subunit gamma: pde6gb (133468956); retinal cone rhodopsin-sensitive cGMP 3',5'-cyclic phosphodiesterase subunit gamma: pde6hb (133477086), 133466349; high affinity cGMP-specific 3',5'-cyclic phosphodiesterase 9: 133480895, si:dkey-219c10.4 (133487163), pde9ac (133482590); cGMP-specific 3',5'-cyclic phosphodiesterase: pde5ab (133472612); cGMP-dependent 3',5'-cyclic phosphodiesterase: pde2a; cAMP and cAMP-inhibited cGMP 3',5'-cyclic phosphodiesterase 10: pde10a; cGMP-inhibited 3',5'-cyclic phosphodiesterase A: 133478623, 133482499.
- GTP => P1,P4-Bis(5'-guanosyl) tetraphosphate. P1,P4-Bis(5'-guanosyl) tetraphosphate + H2O <=> GTP + GMP (R01232, EC 3.6.1.17). Catalysed by bis(5'-nucleosidyl)-tetraphosphatase: nudt2.
- P1,P3-Bis(5'-adenosyl) triphosphate => ADP. P1,P3-Bis(5'-adenosyl) triphosphate + H2O <=> ADP + AMP (R00187, EC 3.6.1.29). Catalysed by ectonucleotide pyrophosphatase/phosphodiesterase family member 4: enpp4 (133488965).
- ITP => IDP. ITP + H2O <=> IDP + Orthophosphate (R00719, EC 3.6.1.5). Catalysed by apyrase: entpd1, entpd3.
- IDP <=> ITP. ATP + IDP <=> ADP + ITP (R00722, EC 2.7.4.6). Catalysed by nucleoside-diphosphate kinase: nme3, 133466455, nme4, nme6, nme7, 133469340; adenylate/nucleoside-diphosphate kinase: ak9.
- ITP => IMP. ITP + H2O <=> IMP + Diphosphate (R00720, EC 3.6.1.66). Catalysed by XTP/dITP diphosphohydrolase: itpa.
- IDP => IMP. IDP + H2O <=> IMP + Orthophosphate (R00961, EC 3.6.1.5, 3.6.1.6, 3.6.1.64). Catalysed by apyrase: entpd1, entpd3; ectonucleoside triphosphate diphosphohydrolase 5/6: entpd5a, 133468745; soluble calcium-activated nucleotidase 1: cant1b, cant1a; ectonucleoside triphosphate diphosphohydrolase 4: entpd4; U8 snoRNA-decapping enzyme: zgc:103759 (133481809).
- ADP-ribose => D-Ribose 5-phosphate. ADP-ribose + H2O <=> AMP + D-Ribose 5-phosphate (R01054, EC 3.6.1.13, 3.6.1.53). Catalysed by manganese-dependent ADP-ribose/CDP-alcohol diphosphatase: adprm (133468877); ADP-ribose diphosphatase / 8-oxo-dGDP phosphatase / ADP-D-ribose pyrophosphorylase: nudt5 (133471714); ADP-ribose diphosphatase: nudt9 (133466095).
- alpha-D-Ribose 1-phosphate <=> D-Ribose 5-phosphate (R01057, EC 5.4.2.2, 5.4.2.7). Catalysed by phosphoglucomutase: pgm1 (133480536), 133488433; phosphoglucomutase / phosphopentomutase: pgm2 (133477027).
- P1,P4-Bis(5'-xanthosyl) tetraphosphate => XTP. P1,P4-Bis(5'-xanthosyl) tetraphosphate + H2O <=> XTP + Xanthosine 5'-phosphate (R02805, EC 3.6.1.17). Catalysed by bis(5'-nucleosidyl)-tetraphosphatase: nudt2.
- XTP => Xanthosine 5'-phosphate. XTP + H2O <=> Xanthosine 5'-phosphate + Diphosphate (R02720, EC 3.6.1.66). Catalysed by XTP/dITP diphosphohydrolase: itpa.
- dIDP <=> dITP. ATP + dIDP <=> ADP + dITP (R03530, EC 2.7.4.6). Catalysed by nucleoside-diphosphate kinase: nme3, 133466455, nme4, nme6, nme7, 133469340; adenylate/nucleoside-diphosphate kinase: ak9.
- dITP => 2'-Deoxyinosine 5'-phosphate. dITP + H2O <=> 2'-Deoxyinosine 5'-phosphate + Diphosphate (R03531, EC 3.6.1.66). Catalysed by XTP/dITP diphosphohydrolase: itpa.
- dIDP => 2'-Deoxyinosine 5'-phosphate. dIDP + H2O <=> 2'-Deoxyinosine 5'-phosphate + Orthophosphate (R10235, EC 3.6.1.64). Catalysed by U8 snoRNA-decapping enzyme: zgc:103759.
- Sulfate => Adenylyl sulfate. ATP + Sulfate <=> Diphosphate + Adenylyl sulfate (R00529, EC 2.7.7.4). Catalysed by 3'-phosphoadenosine 5'-phosphosulfate synthase: papss1 (133476849), 133486223.
- Adenylyl sulfate => 3'-Phosphoadenylyl sulfate. ATP + Adenylyl sulfate <=> ADP + 3'-Phosphoadenylyl sulfate (R00509, EC 2.7.1.25). Catalysed by 3'-phosphoadenosine 5'-phosphosulfate synthase: papss1, 133486223.

Compounds on the reference map, across all species:
ATP; ADP; CO2; Ammonia; AMP; GDP; Glycine; DNA; GTP; RNA; Glyoxylate; 3'-Phosphoadenylyl sulfate; Adenosine 3',5'-bisphosphate; Sulfate; L-Glutamine; ITP; Urea; IDP; D-Ribose 5-phosphate; 5-Phospho-alpha-D-ribose 1-diphosphate; IMP; dATP; GMP; Adenine; Carbamoyl phosphate; dADP; Oxalate; Adenosine; Adenylyl sulfate; Guanine; Hypoxanthine; dGTP; HCO3-; Inosine; ADP-ribose; Deoxyguanosine; dAMP; dGDP; dGMP; Urate; Xanthine; Guanosine; Allantoate; Deoxyadenosine; 3',5'-Cyclic AMP; (S)-Ureidoglycolate; alpha-D-Ribose 1-phosphate; Xanthosine 5'-phosphate; XTP; Oxalureate; 3',5'-Cyclic GMP; Guanosine 3',5'-bis(diphosphate); P1,P4-Bis(5'-adenosyl)tetraphosphate; P1,P4-Bis(5'-guanosyl) tetraphosphate; dIDP; dITP; 3'-AMP; Oxamate; Xanthosine; (S)-Ureidoglycine; (R)(-)-Allantoin; (S)-Allantoin; 2',3'-Cyclic AMP; N-Formiminoglycine; 5-Phosphoribosylamine; Aminoimidazole ribotide; Adenosine tetraphosphate; Inosine 5'-tetraphosphate; N6-(1,2-Dicarboxyethyl)-AMP; 5'-Phosphoribosylglycinamide; 5-Amino-4-imidazolecarboxyamide; 5'-Phosphoribosyl-N-formylglycinamide; P1,P4-Bis(5'-xanthosyl) tetraphosphate; Guanosine 3'-diphosphate 5'-triphosphate; 2-(Formamido)-N1-(5'-phosphoribosyl)acetamidine; 1-(5'-Phosphoribosyl)-5-amino-4-imidazolecarboxamide; 1-(5'-Phosphoribosyl)-5-formamido-4-imidazolecarboxamide; 1-(5-Phospho-D-ribosyl)-5-amino-4-imidazolecarboxylate; 1-(5'-Phosphoribosyl)-5-amino-4-(N-succinocarboxamide)-imidazole; 5-Aminoimidazole; Deoxyinosine; Urate-3-ribonucleoside; 5-Ureido-4-imidazole carboxylate; 5-Amino-4-imidazole carboxylate; Acetyl adenylate; Guanosine 3'-phosphate; 2',3'-Cyclic GMP; Imidazolone; 2'-Deoxyinosine 5'-phosphate; P1,P3-Bis(5'-adenosyl) triphosphate; 5'-Benzoylphosphoadenosine; 5'-Butyrylphosphoinosine; 5-Hydroxyisourate; 5-Hydroxy-2-oxo-4-ureido-2,5-dihydro-1H-imidazole-5-carboxylate; 5-Carboxyamino-1-(5-phospho-D-ribosyl)imidazole; N6-Succino-2-amino-2'-deoxyadenylate; dZMP; dZDP; dZTP; 8-Hydroxyadenine; 2,8-Dihydroxyadenine

Modules complete in this genome:
- De novo purine biosynthesis, PRPP + glutamine => IMP (M00048)
- Adenine ribonucleotide biosynthesis, IMP => ADP,ATP (M00049)
- Guanine ribonucleotide biosynthesis, IMP => GDP,GTP (M00050)
- Deoxyribonucleotide biosynthesis, ADP/GDP/CDP/UDP => dATP/dGTP/dCTP/dUTP (M00053)
- PRPP biosynthesis, ribose-5P => PRPP (M00005)
- Guanine ribonucleotide degradation, GMP => Urate (M00959)
- Adenine ribonucleotide degradation, AMP => Urate (M00958)

Related pathways:
- Pentose phosphate pathway; Arginine biosynthesis; Alanine, aspartate and glutamate metabolism; Glycine, serine and threonine metabolism; Histidine metabolism; Glyoxylate and dicarboxylate metabolism; Thiamine metabolism; Riboflavin metabolism; Folate biosynthesis
